A KEGG organism pathway
Organism: Microbacterium sediminis (Prokaryotes > Bacteria > Actinomycetota > Microbacterium)
Genes are placed on KEGG's reference pathway by orthology. The organism may not use every step.

Reaction sequence 1:
1) D-Fructose 6-phosphate => D-Glucosamine 6-phosphate. L-Glutamine + D-Fructose 6-phosphate <=> L-Glutamate + D-Glucosamine 6-phosphate (R00768, EC 2.6.1.16). Catalysed by glutamine---fructose-6-phosphate transaminase (isomerizing): glmS (E3O41_11340).
2) D-Glucosamine 6-phosphate <=> alpha-D-Glucosamine 1-phosphate. alpha-D-Glucosamine 1-phosphate <=> D-Glucosamine 6-phosphate (R02060, EC 5.4.2.10). Catalysed by phosphoglucosamine mutase: E3O41_11355.
3) alpha-D-Glucosamine 1-phosphate => N-Acetyl-alpha-D-glucosamine 1-phosphate. Acetyl-CoA + alpha-D-Glucosamine 1-phosphate <=> CoA + N-Acetyl-alpha-D-glucosamine 1-phosphate (R05332, EC 2.3.1.157). Catalysed by bifunctional UDP-N-acetylglucosamine pyrophosphorylase / glucosamine-1-phosphate N-acetyltransferase: glmU (E3O41_04685).
4) N-Acetyl-alpha-D-glucosamine 1-phosphate => UDP-N-acetyl-alpha-D-glucosamine. UTP + N-Acetyl-alpha-D-glucosamine 1-phosphate <=> Diphosphate + UDP-N-acetyl-alpha-D-glucosamine (R00416, EC 2.7.7.23). Catalysed by bifunctional UDP-N-acetylglucosamine pyrophosphorylase / glucosamine-1-phosphate N-acetyltransferase: glmU.
5) UDP-N-acetyl-alpha-D-glucosamine => UDP-N-acetyl-3-(1-carboxyvinyl)-D-glucosamine. Phosphoenolpyruvate + UDP-N-acetyl-alpha-D-glucosamine <=> UDP-N-acetyl-3-(1-carboxyvinyl)-D-glucosamine + Orthophosphate (R00660, EC 2.5.1.7). Catalysed by UDP-N-acetylglucosamine 1-carboxyvinyltransferase: murA (E3O41_07950).
6) UDP-N-acetyl-3-(1-carboxyvinyl)-D-glucosamine => UDP-N-acetylmuramate. UDP-N-acetylmuramate + NAD+ <=> UDP-N-acetyl-3-(1-carboxyvinyl)-D-glucosamine + NADH + H+ (R03191, EC 1.3.1.98). Catalysed by UDP-N-acetylmuramate dehydrogenase: E3O41_10720. Alternatively: UDP-N-acetylmuramate + NADP+ <=> UDP-N-acetyl-3-(1-carboxyvinyl)-D-glucosamine + NADPH + H+ (R03192, EC 1.3.1.98). Catalysed by UDP-N-acetylmuramate dehydrogenase: E3O41_10720.

Reaction sequence 2:
1) alpha-D-Glucose => alpha-D-Glucose 6-phosphate. ATP + alpha-D-Glucose <=> ADP + alpha-D-Glucose 6-phosphate (R01786, EC 2.7.1.2). Catalysed by glucokinase: E3O41_01345, E3O41_13040; glucokinase: E3O41_02840. Alternatively: Polyphosphate + alpha-D-Glucose <=> Polyphosphate + alpha-D-Glucose 6-phosphate (R02189, EC 2.7.1.63). Catalysed by polyphosphate glucokinase: E3O41_06815.
2) alpha-D-Glucose 6-phosphate <=> D-Glucose 1-phosphate. D-Glucose 1-phosphate <=> alpha-D-Glucose 6-phosphate (R00959, EC 5.4.2.2). Catalysed by phosphoglucomutase: E3O41_12230.
3) D-Glucose 1-phosphate <=> UDP-glucose. UTP + D-Glucose 1-phosphate <=> Diphosphate + UDP-glucose (R00289, EC 2.7.7.9). Catalysed by UTP--glucose-1-phosphate uridylyltransferase: galU (E3O41_03250).

Reaction sequence 3:
1) D-Fructose 6-phosphate <=> D-Mannose 6-phosphate. D-Mannose 6-phosphate <=> D-Fructose 6-phosphate (R00772, EC 5.3.1.8). Catalysed by mannose-6-phosphate isomerase: manA (E3O41_09735).
2) D-Mannose 6-phosphate <=> D-Mannose 1-phosphate (R01818, EC 5.4.2.8). Catalysed by phosphomannomutase: E3O41_03885.
3) D-Mannose 1-phosphate <=> GDP-mannose. GTP + D-Mannose 1-phosphate <=> Diphosphate + GDP-mannose (R00885, EC 2.7.7.13). Catalysed by mannose-1-phosphate guanylyltransferase: E3O41_03825.

Reaction sequence 4:
1) alpha-D-Galactose => alpha-D-Galactose 1-phosphate. ATP + alpha-D-Galactose <=> ADP + alpha-D-Galactose 1-phosphate (R01092, EC 2.7.1.6). Catalysed by galactokinase: galK (E3O41_00625).
2) alpha-D-Galactose 1-phosphate <=> UDP-alpha-D-galactose. UDP-glucose + alpha-D-Galactose 1-phosphate <=> D-Glucose 1-phosphate + UDP-alpha-D-galactose (R00955, EC 2.7.7.12). Catalysed by UDPglucose--hexose-1-phosphate uridylyltransferase: galT (E3O41_00630).

Reaction sequence 5:
1) UDP-glucose <=> UDP-alpha-D-galactose (R00291, EC 5.1.3.2). Catalysed by UDP-glucose 4-epimerase: E3O41_07000, galE (E3O41_10030).
2) UDP-alpha-D-galactose <=> UDP-alpha-D-galactofuranose (R00505, EC 5.4.99.9). Catalysed by UDP-galactopyranose mutase: glf (E3O41_09780).

Further reactions:
- 1,6-Anhydro-N-acetyl-beta-muramate => N-Acetylmuramic acid 6-phosphate. ATP + 1,6-Anhydro-N-acetyl-beta-muramate + H2O <=> ADP + N-Acetylmuramic acid 6-phosphate (R12755, EC 2.7.1.170). Catalysed by anhydro-N-acetylmuramic acid kinase: E3O41_08850.
- UDP-glucose => UDP-glucuronate. UDP-glucose + H2O + 2 NAD+ <=> UDP-glucuronate + 2 NADH + 2 H+ (R00286, EC 1.1.1.22). Catalysed by UDPglucose 6-dehydrogenase: E3O41_11580.
- D-Glucosamine 6-phosphate => D-Fructose 6-phosphate. D-Glucosamine 6-phosphate + H2O <=> D-Fructose 6-phosphate + Ammonia (R00765, EC 3.5.99.6). Catalysed by glucosamine-6-phosphate deaminase: nagB (E3O41_02810).
- Chitin => N-Acetyl-D-glucosamine. Chitin + H2O <=> N-Acetyl-D-glucosamine + Chitin (R01206, EC 3.2.1.14). Catalysed by chitinase: E3O41_10755.
- N-Acetyl-D-glucosamine 6-phosphate => D-Glucosamine 6-phosphate. N-Acetyl-D-glucosamine 6-phosphate + H2O <=> D-Glucosamine 6-phosphate + Acetate (R02059, EC 3.5.1.25). Catalysed by N-acetylglucosamine-6-phosphate deacetylase: nagA (E3O41_10530).
- Chitin => Chitobiose. Chitin + H2O <=> Chitobiose + Chitin (R02334, EC 3.2.1.14). Catalysed by chitinase: E3O41_10755.
- Chitobiose => N-Acetyl-D-glucosamine. Chitobiose + H2O <=> 2 N-Acetyl-D-glucosamine (R00022, EC 3.2.1.52). Catalysed by beta-N-acetylhexosaminidase: E3O41_05800, E3O41_07210; hexosaminidase: E3O41_02815.
- N-Acetylmuramic acid 6-phosphate <=> N-Acetyl-D-glucosamine 6-phosphate. (R)-Lactate + N-Acetyl-D-glucosamine 6-phosphate <=> N-Acetylmuramic acid 6-phosphate + H2O (R08555, EC 4.2.1.126). Catalysed by N-acetylmuramic acid 6-phosphate etherase: murQ (E3O41_05775).
- alpha-D-Glucose 6-phosphate <=> beta-D-Fructose 6-phosphate (R02740, EC 5.3.1.9). Catalysed by glucose-6-phosphate isomerase: E3O41_06085; glucose-6-phosphate isomerase, archaeal: E3O41_04310.
- alpha-D-Glucose 6-phosphate <=> D-Fructose 6-phosphate (R13199, EC 5.3.1.9). Catalysed by glucose-6-phosphate isomerase: E3O41_06085; glucose-6-phosphate isomerase, archaeal: E3O41_04310.
- D-Glucose 1-phosphate <=> ADP-glucose. ATP + D-Glucose 1-phosphate <=> Diphosphate + ADP-glucose (R00948, EC 2.7.7.27). Catalysed by glucose-1-phosphate adenylyltransferase: glgC (E3O41_07785).
- D-Glucose 1-phosphate => dTDP-glucose. dTTP + D-Glucose 1-phosphate <=> Diphosphate + dTDP-glucose (R02328, EC 2.7.7.24). Catalysed by glucose-1-phosphate thymidylyltransferase: rfbA (E3O41_11670).
- UDP-L-arabinose <=> UDP-L-arabinofuranose (R09009, EC 5.4.99.9). Catalysed by UDP-galactopyranose mutase: glf.
- D-Fructose => D-Fructose 6-phosphate. ATP + D-Fructose <=> ADP + D-Fructose 6-phosphate (R00760, EC 2.7.1.4). Catalysed by fructokinase: E3O41_12290.

This pathway is Amino sugar and nucleotide sugar metabolism - Microbacterium sediminis.
KEGG pathway msed00520
Class: Metabolism > Glycan biosynthesis and metabolism

Modules complete in this genome:
- UDP-Glc biosynthesis, Glc => UDP-Glc (M00549)
- UDP-Gal biosynthesis, Gal => UDP-Gal (M00554)
- UDP-GlcNAc biosynthesis, prokaryotes, Fru-6P => UDP-GlcNAc (M00909)
- UDP-MurNAc biosynthesis, Fru-6P => UDP-MurNAc (M00995)
- UDP-Galf biosynthesis, UDP-Glc => UDP-Galf (M01004)
- GDP-Man biosynthesis, Fru-6P => GDP-Man (M01000)
